Murein Recycling in Nocardia tenerifensis NBRC 101015
Subsystem of EMBL GEMs Nocardia tenerifensis NBRC 101015, a genome-scale metabolic model of Nocardia tenerifensis NBRC 101015. It holds 20 reactions and 19 genes.
The model file names no subsystems; reactions are grouped by the subsystem or pathway that their identifiers have in BiGG, VMH, KEGG or MetaCyc, so a group may be only a fragment of its pathway.

1. D-alanine-D-alanine dipeptidase, EC 3.4.13.22
   D-Alanyl-D-alanine + H2O -> 2 D-Alanine  (cytosol)
   Genes: WP_040731956.1 or WP_040740683.1

2. Murein D,D-endopeptidase (murein5px4p) (periplasm)
   H2O + Two disacharide linked murein units, pentapeptide crosslinked tetrapeptide (A2pm->D-ala) (middle of chain) -> Two linked disacharide pentapeptide and tetrapeptide murein units (uncrosslinked, middle of chain)  (periplasm)
   Genes: WP_040730126.1

3. Murein D,D-endopeptidase (murein4px4px4p) (periplasm)
   H2O + Three disacharide linked murein units (tetrapeptide crosslinked tetrapeptide (A2pm->D-ala) & tetrapeptide corsslinked tetrapeptide (A2pm->D-ala)) (middle of chain) -> Three disacharide linked murein units (tetrapeptide crosslinked tetrapeptide (A2pm->D-ala), one uncrosslinked tetrapaptide) (middle of chain)  (periplasm)
   Genes: WP_040730126.1

4. Murein lytic transglycosylase (murein4px4p4p) (periplasm)
   Three disacharide linked murein units (tetrapeptide crosslinked tetrapeptide (A2pm->D-ala), one uncrosslinked tetrapaptide) (middle of chain) -> N-Acetyl-D-glucosamine(anhydrous)N-Acetylmuramyl-tetrapeptide + Two disacharide linked murein units, tetrapeptide corsslinked tetrapeptide (A2pm->D-ala) (middle of chain)  (periplasm)
   Genes: WP_083894976.1

5. N-Acetyl-D-glucosamine(anhydrous)N-Acetylmuramyl-tetrapeptide L,D-carboxypeptidase (periplasmic)
   N-Acetyl-D-glucosamine(anhydrous)N-Acetylmuramyl-tetrapeptide + H2O -> D-Alanine + N-Acetyl-D-glucosamine(anhydrous)N-Acetylmuramyl-tripeptide  (periplasm)

6. N-Acetyl-D-glucosamine(anhydrous)N-Acetylmuramyl-tripeptide amidase (periplasm)
   N-Acetyl-D-glucosamine(anhydrous)N-Acetylmuramyl-tripeptide + H2O -> L-alanine-D-glutamate-meso-2,6-diaminoheptanedioate + N-Acetyl-D-glucosamine(anhydrous)N-Acetylmuramic acid  (periplasm)

7. Tripeptide (LalaDgluMdap) transport via ABC system (periplasm)
   ATP [cytosol] + H2O [cytosol] + L-alanine-D-glutamate-meso-2,6-diaminoheptanedioate [periplasm] -> L-alanine-D-glutamate-meso-2,6-diaminoheptanedioate [cytosol] + ADP [cytosol] + H+ [cytosol] + Phosphate [cytosol]
   Genes: (WP_040729388.1 and WP_040729414.1 and WP_040737193.1 and WP_040740768.1 and WP_040740769.1) or (WP_040729414.1 and WP_040730009.1 and WP_040740768.1 and WP_040740769.1 and WP_083894727.1) or (WP_040729414.1 and WP_040737193.1 and WP_040740768.1 and WP_040740769.1 and WP_083894727.1) or (WP_040729414.1 and WP_040737193.1 and WP_040740769.1 and WP_083894383.1 and WP_083894727.1)

8. UDP-N-acetylmuramate:L-alanyl-gamma-D-glutamyl-meso-diaminopimelate ligase
   L-alanine-D-glutamate-meso-2,6-diaminoheptanedioate + ATP + UDP-N-acetylmuramate -> ADP + H+ + Phosphate + UDP-N-acetylmuramoyl-L-alanyl-D-gamma-glutamyl-meso-2,6-diaminopimelate  (cytosol)

9. GlcNAc-anhMurNAc tripeptide transport in via proton symport (periplasm)
   N-Acetyl-D-glucosamine(anhydrous)N-Acetylmuramyl-tripeptide [periplasm] + H+ [periplasm] -> N-Acetyl-D-glucosamine(anhydrous)N-Acetylmuramyl-tripeptide [cytosol] + H+ [cytosol]

10. N-Acetyl-D-glucosamine(anhydrous)N-Acetylmuramyl-tripeptide amidase
   N-Acetyl-D-glucosamine(anhydrous)N-Acetylmuramyl-tripeptide + H2O -> L-alanine-D-glutamate-meso-2,6-diaminoheptanedioate + N-Acetyl-D-glucosamine(anhydrous)N-Acetylmuramic acid  (cytosol)
   Genes: WP_051187394.1

11. N-Acetyl-D-glucosamine(anhydrous)N-Acetylmuramyl beta -1,4-N-acetylglucosaminidase
   N-Acetyl-D-glucosamine(anhydrous)N-Acetylmuramic acid + H2O -> N-Acetyl-D-glucosamine + 1,6-anhydrous-N-Acetylmuramate  (cytosol)
   Genes: WP_085998297.1

12. N-acetylglucosamine kinase, EC 2.7.1.59
   N-Acetyl-D-glucosamine + ATP -> N-Acetyl-D-glucosamine 6-phosphate + ADP + H+  (cytosol)

13. 1,6-anhydrous-N-Acetylmuramate kinase
   1,6-anhydrous-N-Acetylmuramate + ATP + H2O -> N-acetylmuramate 6-phosphate + ADP + H+  (cytosol)
   Genes: WP_040742407.1

14. N-Acetyl-D-glucosamine(anhydrous)N-Acetylmuramyl-tripeptide beta -1,4-N-acetylglucosaminidase
   N-Acetyl-D-glucosamine(anhydrous)N-Acetylmuramyl-tripeptide + H2O -> N-Acetyl-D-glucosamine + 1,6-anhydrous-N-Acetylmuramyl-tripeptide  (cytosol)
   Genes: WP_085998297.1

15. Anhydrous-N-Acetylmuramyl-tripeptide amidase
   1,6-anhydrous-N-Acetylmuramyl-tripeptide + H2O -> L-alanine-D-glutamate-meso-2,6-diaminoheptanedioate + 1,6-anhydrous-N-Acetylmuramate  (cytosol)
   Genes: WP_051187394.1

16. Murein D,D-endopeptidase (murein4px4p) (periplasm)
   H2O + Two disacharide linked murein units, tetrapeptide corsslinked tetrapeptide (A2pm->D-ala) (middle of chain) -> Two linked disacharide tetrapeptide murein units (uncrosslinked, middle of chain)  (periplasm)
   Genes: WP_040730126.1

17. Murein lytic transglycosylase (murein4p4p) (periplasm)
   Two linked disacharide tetrapeptide murein units (uncrosslinked, middle of chain) -> 2 N-Acetyl-D-glucosamine(anhydrous)N-Acetylmuramyl-tetrapeptide  (periplasm)
   Genes: WP_083894976.1

18. Murein L,D-endopeptidase (murein5px3p) (periplasm)
   H2O + Two disacharide linked murein units, pentapeptide corsslinked tripeptide (A2pm->A2pm) (middle of chain) -> Two linked disacharide pentapeptide and tripeptide murein units (uncrosslinked, middle of chain)  (periplasm)
   Genes: WP_040730820.1 or WP_040730987.1 or WP_040739042.1 or WP_051186898.1

19. Murein lytic transglycosylase (murein4p3p) (periplasm)
   Two linked disacharide tetrapeptide and tripeptide murein units (uncrosslinked, middle of chain) -> N-Acetyl-D-glucosamine(anhydrous)N-Acetylmuramyl-tripeptide + N-Acetyl-D-glucosamine(anhydrous)N-Acetylmuramyl-tetrapeptide  (periplasm)
   Genes: WP_083894976.1

20. Murein lytic transglycosylase (murein3p3p) (periplasm)
   Two linked disacharide tripeptide murein units (uncrosslinked, middle of chain) -> 2 N-Acetyl-D-glucosamine(anhydrous)N-Acetylmuramyl-tripeptide  (periplasm)
   Genes: WP_083894976.1

Genes: WP_040729388.1, WP_040729414.1, WP_040737193.1, WP_040740768.1, WP_040740769.1, WP_040730009.1, WP_083894727.1, WP_083894383.1, WP_051187394.1, WP_085998297.1, WP_040731956.1, WP_040740683.1, WP_040742407.1, WP_040730126.1, WP_040730820.1, WP_040730987.1, WP_040739042.1, WP_051186898.1, WP_083894976.1